A KEGG organism pathway
Organism: Pseudomonas cavernae (Prokaryotes > Bacteria > other Gammaproteobacteria > Pseudomonas)
Genes are placed on KEGG's reference pathway by orthology. The organism may not use every step.
Only part of this genome's gene assignments is listed here.

## Reaction sequence 1
1) Catechol => cis,cis-Muconate. Catechol + Oxygen <=> cis,cis-Muconate (R00817, EC 1.13.11.1). Catalysed by catechol 1,2-dioxygenase: catA (D3880_08590).
2) cis,cis-Muconate <=> (S)-5-Oxo-2,5-dihydrofuran-2-acetate (R06989, EC 5.5.1.1). Catalysed by muconate cycloisomerase: D3880_08580.
3) (S)-5-Oxo-2,5-dihydrofuran-2-acetate <=> 2-Oxo-2,3-dihydrofuran-5-acetate (R06990, EC 5.3.3.4). Catalysed by muconolactone D-isomerase: catC (D3880_08585).
4) 2-Oxo-2,3-dihydrofuran-5-acetate => 3-Oxoadipate. 2-Oxo-2,3-dihydrofuran-5-acetate + H2O <=> 3-Oxoadipate (R02991, EC 3.1.1.24). Catalysed by 3-oxoadipate enol-lactonase: D3880_02390, pcaD (D3880_08650), D3880_15955, D3880_22385.

## Further reactions
Cyclohexane-1-carboxylate => trans-4-Hydroxycyclohexanecarboxylate. Cyclohexane-1-carboxylate + 2 Reduced ferredoxin + Oxygen + 2 H+ <=> trans-4-Hydroxycyclohexanecarboxylate + 2 Oxidized ferredoxin + H2O (R13327, EC 1.14.15.40). Catalysed by 3-phenylpropionate/trans-cinnamate dioxygenase ferredoxin reductase component: D3880_02385; ferredoxin, 2Fe-2S: fdx (D3880_05970).
2-Hydroxymuconate semialdehyde => 2-Hydroxy-2,4-pentadienoate. 2-Hydroxy-2,4-pentadienoate + Formate <=> 2-Hydroxymuconate semialdehyde + H2O (R02604, EC 3.7.1.9). Catalysed by 2-hydroxymuconate-semialdehyde hydrolase: D3880_02335.
2-Hydroxy-2,4-pentadienoate => 4-Hydroxy-2-oxopentanoate. 2-Hydroxy-2,4-pentadienoate + H2O <=> 4-Hydroxy-2-oxopentanoate (R02601, EC 4.2.1.80). Catalysed by 2-keto-4-pentenoate hydratase: D3880_08155; 2-oxopent-4-enoate/cis-2-oxohex-4-enoate hydratase: dmpE (D3880_02345), dmpE (D3880_11810), D3880_17505.
4-Hydroxy-2-oxopentanoate => Acetaldehyde + Pyruvate. Acetaldehyde + Pyruvate <=> 4-Hydroxy-2-oxopentanoate (R00750, EC 4.1.3.39). Catalysed by 4-hydroxy 2-oxovalerate aldolase: dmpG (D3880_02365), dmpG (D3880_08165), dmpG (D3880_11800); 4-hydroxy-2-oxovalerate/4-hydroxy-2-oxohexanoate aldolase: dmpG (D3880_17515).
Acetaldehyde <=> Acetyl-CoA. Acetaldehyde + CoA + NAD+ <=> Acetyl-CoA + NADH + H+ (R00228, EC 1.2.1.10). Catalysed by acetaldehyde dehydrogenase: D3880_02360, D3880_08160, D3880_11805; acetaldehyde/propanal dehydrogenase: D3880_17510.
3-Oxoadipyl-CoA => Succinyl-CoA + Acetyl-CoA. Succinyl-CoA + Acetyl-CoA <=> CoA + 3-Oxoadipyl-CoA (R00829, EC 2.3.1.16, 2.3.1.174). Catalysed by acetyl-CoA acyltransferase: D3880_08465, D3880_17115, D3880_17185, fadA (D3880_14240), D3880_15060, D3880_17550; 3-oxoadipyl-CoA thiolase: pcaF (D3880_08640).
3,4-Dihydroxybenzoate => 3-Carboxy-cis,cis-muconate. 3,4-Dihydroxybenzoate + Oxygen <=> 3-Carboxy-cis,cis-muconate (R01631, EC 1.13.11.3). Catalysed by protocatechuate 3,4-dioxygenase, alpha subunit: pcaG (D3880_08535); protocatechuate 3,4-dioxygenase, beta subunit: D3880_01720, pcaH (D3880_08530).
3-Carboxy-cis,cis-muconate => 2-Carboxy-2,5-dihydro-5-oxofuran-2-acetate. 2-Carboxy-2,5-dihydro-5-oxofuran-2-acetate <=> 3-Carboxy-cis,cis-muconate (R03307, EC 5.5.1.2). Catalysed by 3-carboxy-cis,cis-muconate cycloisomerase: D3880_08645.
2-Carboxy-2,5-dihydro-5-oxofuran-2-acetate <=> 2-Oxo-2,3-dihydrofuran-5-acetate. 2-Carboxy-2,5-dihydro-5-oxofuran-2-acetate <=> 2-Oxo-2,3-dihydrofuran-5-acetate + CO2 (R03470, EC 4.1.1.44). Catalysed by 4-carboxymuconolactone decarboxylase: pcaC (D3880_08655), D3880_18645.
4-Hydroxybenzoate <=> 3,4-Dihydroxybenzoate. 4-Hydroxybenzoate + Oxygen + NADPH + H+ <=> 3,4-Dihydroxybenzoate + NADP+ + H2O (R01298, EC 1.14.13.2). Catalysed by p-hydroxybenzoate 3-monooxygenase: pobA (D3880_08125).
4-Hydroxybenzoyl-CoA => 4-Hydroxybenzoate. 4-Hydroxybenzoyl-CoA + H2O <=> 4-Hydroxybenzoate + CoA (R01301, EC 3.1.2.23). Catalysed by 4-hydroxybenzoyl-CoA thioesterase: ybgC (D3880_07220).
Pimeloyl-CoA => 6-Carboxyhex-2-enoyl-CoA. Pimeloyl-CoA + NAD+ <=> 6-Carboxyhex-2-enoyl-CoA + NADH + H+ (R05311, EC 1.3.1.62). Catalysed by pimeloyl-CoA dehydrogenase large subunit: D3880_10350; pimeloyl-CoA dehydrogenase small subunit: D3880_17650.
3-Hydroxypimeloyl-CoA => 3-Oxopimeloyl-CoA. 3-Hydroxypimeloyl-CoA + NAD+ <=> 3-Oxopimeloyl-CoA + NADH + H+ (R05305, EC 1.1.1.35). Catalysed by 3-hydroxyacyl-CoA dehydrogenase / enoyl-CoA hydratase / 3-hydroxybutyryl-CoA epimerase: D3880_13185; 3-hydroxyacyl-CoA dehydrogenase / enoyl-CoA hydratase / 3-hydroxybutyryl-CoA epimerase / enoyl-CoA isomerase: fadB (D3880_14245); 3-hydroxyacyl-CoA dehydrogenase: D3880_08470.
3-Oxopimeloyl-CoA => Glutaryl-CoA. 3-Oxopimeloyl-CoA + CoA <=> Glutaryl-CoA + Acetyl-CoA (R05586, EC 2.3.1.16). Catalysed by acetyl-CoA acyltransferase: D3880_08465, D3880_17115, D3880_17185, fadA, D3880_15060, D3880_17550.
Glutaryl-CoA => Crotonoyl-CoA. Glutaryl-CoA + Electron-transferring flavoprotein <=> Crotonoyl-CoA + Reduced electron-transferring flavoprotein + CO2 (R02488, EC 1.3.8.6). Catalysed by glutaryl-CoA dehydrogenase: D3880_00705.
Crotonoyl-CoA => (S)-3-Hydroxybutanoyl-CoA. (S)-3-Hydroxybutanoyl-CoA <=> Crotonoyl-CoA + H2O (R03026, EC 4.2.1.17). Catalysed by enoyl-CoA hydratase: D3880_03735, D3880_17440; 3-hydroxyacyl-CoA dehydrogenase / enoyl-CoA hydratase / 3-hydroxybutyryl-CoA epimerase: D3880_13185; 3-hydroxyacyl-CoA dehydrogenase / enoyl-CoA hydratase / 3-hydroxybutyryl-CoA epimerase / enoyl-CoA isomerase: fadB.
Acetoacetyl-CoA => Acetyl-CoA. 2 Acetyl-CoA <=> CoA + Acetoacetyl-CoA (R00238, EC 2.3.1.16, 2.3.1.9). Catalysed by acetyl-CoA C-acetyltransferase: D3880_04335, D3880_04890, D3880_08465, D3880_11365, D3880_13190, D3880_17115, D3880_17185, D3880_19690; acetyl-CoA acyltransferase: D3880_08465, D3880_17115, D3880_17185, fadA, D3880_15060, D3880_17550.
Benzoate => (1R,6S)-1,6-Dihydroxycyclohexa-2,4-diene-1-carboxylate. Benzoate + NADH + H+ + Oxygen <=> (1R,6S)-1,6-Dihydroxycyclohexa-2,4-diene-1-carboxylate + NAD+ (R05621, EC 1.14.12.10). Catalysed by benzoate/toluate 1,2-dioxygenase subunit alpha: benA (D3880_08555); benzoate/toluate 1,2-dioxygenase subunit beta: benB (D3880_08560).
(1R,6S)-1,6-Dihydroxycyclohexa-2,4-diene-1-carboxylate => Catechol. (1R,6S)-1,6-Dihydroxycyclohexa-2,4-diene-1-carboxylate + NAD+ <=> Catechol + NADH + CO2 + H+ (R00813, EC 1.3.1.25). Catalysed by dihydroxycyclohexadiene carboxylate dehydrogenase: D3880_08570.
Benzoate => (1R,6S)-1,6-Dihydroxycyclohexa-2,4-diene-1-carboxylate. Benzoate + NADPH + H+ + Oxygen <=> (1R,6S)-1,6-Dihydroxycyclohexa-2,4-diene-1-carboxylate + NADP+ (R05622, EC 1.14.12.10). Catalysed by benzoate/toluate 1,2-dioxygenase subunit alpha: benA; benzoate/toluate 1,2-dioxygenase subunit beta: benB.

Name of this pathway: Benzoate degradation - Pseudomonas cavernae
KEGG pathway pcav00362
Class: Metabolism > Xenobiotics biodegradation and metabolism

## Modules complete in this genome
Benzoate degradation, benzoate => catechol / methylbenzoate => methylcatechol (M00551)
Catechol ortho-cleavage, catechol => 3-oxoadipate (M00568)
